53378.3 (emmamglass/ProbioticsAndWomensHealth): Sulfur metabolism
Organism: Mycobacterium paraffinicum
10 reactions and 39 genes.
The model file names no subsystems; reactions are grouped by the subsystem or pathway that their identifiers have in BiGG, VMH, KEGG or MetaCyc, so a group may be only a fragment of its pathway.
Gene identifiers with a prefix, such as rav:AAT18_10095, appear to be sequence matches in KEGG and can belong to other species.

1. 3'-Phospho-5'-Adenylyl Sulfate 3'-Phosphohydrolase, EC 3.1.3.7
   3-phosphoadenylylsulfate + H2O → APS + Phosphate  (cytosol)
   Genes: rav:AAT18_10095 or mfj:MFLOJ_02070 or mid:MIP_05298 or mmm:W7S_09795

2. Amp,Sulfite:Acceptor Oxidoreductase (Adenosine-5'-Phosphosulfate-Forming), EC 1.8.99.2
   APS + FADH2 → FAD + AMP + H+ + Sulfite  (cytosol)
   Genes: deo:CAY53_05540 or hals:D7D81_17750

3. thiosulfate:cyanide sulfurtranserase, EC 2.8.1.1
   HCN + H2S2O3 ⇌ Thiocyanate + Sulfite + H+  (cytosol)
   Genes: bri:FDF13_08965 or gob:Gobs_1776 or mshg:MSG_03223 or mmal:CKJ54_19660 or rop:ROP_30000 or mit:OCO_06610

4. alkanesulfonate, reduced-FMN:oxygen oxidoreductase, EC 1.14.14.5
   Alkanesulfonate + O2 + FMNH2 ⇌ RCHO + H2O + FMN + Sulfite  (cytosol)
   Genes: pow:IJ21_38910 or pmar:B0X71_15435 or tcu:Tcur_1383 or calo:Cal7507_0667 or pam:PANA_1376 or neo:CYG48_22050 or kpl:KPaMU14_00435 or toq:HCG51_03675 or pfla:Pflav_032530 or rle:pRL90242 or mav:MAV_4628 or bra:BRADO4512 or pswu:SY83_12095 or ret:RHE_PB00119

5. Phosphoadenylyl-Sulfate Reductase (Thioredoxin), EC 1.8.4.8
   3-phosphoadenylylsulfate + trdrd ⇌ Adenosine 3-5-bisphosphate + H+ + Sulfite + trdox  (cytosol)
   Genes: msa:Mycsm_07256 or mpa:MAP_2036 or mpa:MAP_2209

6. Sulfite Reductase (Ferredoxin), EC 1.8.7.1
   6 H+ + Sulfite + 6 Reducedferredoxin ⇌ 3 H2O + H2S + 6 Oxidizedferredoxin  (cytosol)
   Genes: myo:OEM_19120 or mfj:MFLOJ_53160

7. Sulfite oxidase, EC 1.8.3.1
   H2O + O2 + Sulfite → H2O2 + Sulfate + H+  (cytosol)
   Genes: pbf:CFX0092_A1749 or dai:Desaci_1434 or metx:A3862_20315

8. Sulfite:ferricytochrome-c oxidoreductase, EC 1.8.2.1
   H2O + Sulfite + 2 Cytochrome c3+ ⇌ Sulfate + 3 H+ + 2 Cytochrome c2+  (cytosol)
   Genes: kqi:F1D05_28535

9. Methanesulfonate,Nadh:Oxygen Oxidoreductase, EC 1.14.13.111
   methanesulfonate + NADH + O2 + H+ → H2O + NAD + Formaldehyde + Sulfite  (cytosol)
   Genes: mpt:Mpe_A0922 or mshg:MSG_02602

10. thiosulfate:6-decylubiquinone oxidoreductase, EC 1.8.5.2
   Decylubiquinone + 2 H2S2O3 ⇌ Decylubiquinol + Tetrathionate  (cytosol)
   Genes: bmur:ABE28_005670 or plak:A1s21155_01840

Genes: rav:AAT18_10095, mfj:MFLOJ_02070, mid:MIP_05298, mmm:W7S_09795, bri:FDF13_08965, gob:Gobs_1776, mshg:MSG_03223, mmal:CKJ54_19660, rop:ROP_30000, mit:OCO_06610, pow:IJ21_38910, pmar:B0X71_15435, tcu:Tcur_1383, calo:Cal7507_0667, pam:PANA_1376, neo:CYG48_22050, kpl:KPaMU14_00435, toq:HCG51_03675, pfla:Pflav_032530, rle:pRL90242, mav:MAV_4628, bra:BRADO4512, pswu:SY83_12095, ret:RHE_PB00119, mpt:Mpe_A0922, mshg:MSG_02602, msa:Mycsm_07256, mpa:MAP_2036, mpa:MAP_2209, myo:OEM_19120, mfj:MFLOJ_53160, pbf:CFX0092_A1749, dai:Desaci_1434, metx:A3862_20315, deo:CAY53_05540, hals:D7D81_17750, bmur:ABE28_005670, plak:A1s21155_01840, kqi:F1D05_28535